One subsystem of EMBL GEMs Oceanobacillus oncorhynchi Oc5, a genome-scale metabolic model of Oceanobacillus oncorhynchi Oc5: 8 reactions and 3 genes.
The model file names no subsystems; reactions are grouped by the subsystem or pathway that their identifiers have in BiGG, VMH, KEGG or MetaCyc, so a group may be only a fragment of its pathway.

reaction | equation | compartment | EC | gene rule | PMID
FMN dependent monooxygenase  ethanesulfonate | O2 + Ethanesulfonate + Flavin mononucleotide reduced -> Acetaldehyde + FMN + H+ + H2O + Sulfite | cytosol | - | WP_042533827.1 | -
Sulfite reductase  NADPH2 | 4 H+ + 3 NADPH + Sulfite -> 3 H2O + Hydrogen sulfide + 3 NADP+ | cytosol | 1.8.1.2 | WP_042530579.1 or WP_042530581.1 | -
FmnRD dependent monooxygenase  methanesulfonate | Methanesulfonate + O2 + Flavin mononucleotide reduced -> Formaldehyde + FMN + H+ + H2O + Sulfite | cytosol | - | WP_042533827.1 | -
FMN dependent monooxygenase  butanesulfonate | O2 + Butanesulfonate + Flavin mononucleotide reduced -> Butanal + FMN + H+ + H2O + Sulfite | cytosol | - | WP_042533827.1 | -
FMN dependent monooxygenase  hexanesulfonate | O2 + Flavin mononucleotide reduced + Hexanesulfonate -> FMN + H+ + H2O + Sulfite + Hexanal | cytosol | - | WP_042533827.1 | -
FMN dependent monooxygenase  taurine | O2 + Taurine + Flavin mononucleotide reduced -> FMN + H+ + H2O + Sulfite + Aminoacetaldehyde | cytosol | - | WP_042533827.1 | -
FMN dependent monooxygenase  sulfoacetate | O2 + Flavin mononucleotide reduced + Sulfoacetate -> FMN + Glyoxylate + H+ + H2O + Sulfite | cytosol | - | WP_042533827.1 | -
FMN dependent monooxygenase  isethionate | O2 + Flavin mononucleotide reduced + Isethionate -> FMN + Glycolaldehyde + H+ + H2O + Sulfite | cytosol | - | WP_042533827.1 | -

Genes: WP_042533827.1, WP_042530579.1, WP_042530581.1

Subsystem: Phosphate and sulfur